A KEGG organism pathway
Organism: Desulfarculus baarsii (Prokaryotes > Bacteria > Thermodesulfobacteriota > Desulfarculus)
Derived from the reference map by orthology, which does not show that the pathway is active here.

## Reaction sequence 1
(1) Acetyl-CoA <=> Acetyl phosphate. Acetyl-CoA + Orthophosphate <=> CoA + Acetyl phosphate (R00230, EC 2.3.1.8). Catalysed by phosphate acetyltransferase: Deba_1380.
(2) Acetyl phosphate <=> Acetate. ATP + Acetate <=> ADP + Acetyl phosphate (R00315, EC 2.7.2.1). Catalysed by acetate kinase: Deba_1379.

## Further reactions
- Sulfoacetaldehyde => Acetyl phosphate + Sulfite. Sulfoacetaldehyde + Orthophosphate <=> Acetyl phosphate + Sulfite (R05651, EC 2.3.3.15). Catalysed by sulfoacetaldehyde acetyltransferase: Deba_3226.
- L-Alanine <=> Pyruvate. L-Alanine + NAD+ + H2O <=> Pyruvate + Ammonia + NADH + H+ (R00396, EC 1.4.1.1). Catalysed by alanine dehydrogenase: Deba_0133.

This pathway is Taurine and hypotaurine metabolism - Desulfarculus baarsii.
KEGG pathway dbr00430
Class: Metabolism > Metabolism of other amino acids

## Modules complete in this genome
- Phosphate acetyltransferase-acetate kinase pathway, acetyl-CoA => acetate (M00579)
